Organism: Nothoprocta ornata. Proteins placed by automatic annotation (unreviewed entries).

Other members. Genes: Cyp17a1 (NOTORN_R13846, A0A7K7AZ60)

Pathway: steroid biosynthesis (lipid metabolism) in Nothoprocta ornata.
